A KEGG organism pathway
Organism: Aciduliprofundum boonei (Prokaryotes > Archaea > Thermoplasmatota > Aciduliprofundum)
Genes are placed on KEGG's reference pathway by orthology. The organism may not use every step.

Genes
* Aboo_0473: Transcription factor TFIIB cyclin-related protein [K03124]
* Aboo_0605: Zinc finger TFIIB-type domain protein [K03124]
* Aboo_0971: TATA-box binding family protein [K03120]
* Aboo_0196: DEAD_2 domain protein [K10844; EC 5.6.2.3]

Name of this pathway: Basal transcription factors - Aciduliprofundum boonei
KEGG pathway abi03022
Class: Genetic Information Processing > Transcription
